Glycosylphosphatidylinositol-anchor biosynthesis in Aspergillus fumigatus A1163

Class: Glycolipid biosynthesis. Proteins placed by automatic annotation (unreviewed entries).

Other members. Genes: AFUB_013680 (B0XMP4), AFUB_014410 (B0XN32), AFUB_014680 (B0XN59), AFUB_016340 (B0XP74), AFUB_018150 (B0XT62), AFUB_035850 (B0XWG6), AFUB_041880 (B0XYS1), AFUB_060210 (B0Y1G1), AFUB_054370 (B0Y3J0), AFUB_065300 (B0Y613), AFUB_066230 (B0Y6A5), AFUB_068310 (B0Y6V9), AFUB_073120 (B0Y7A4), AFUB_084550 (B0YAG1), AFUB_087880 (B0YBU7), AFUB_093020 (B0YCS4), AFUB_094000 (B0YD22), AFUB_099040 (B0YEF9)
